Histidine metabolism - Candidatus Paraluminiphilus aquimaris
KEGG pathway paqm00340
Organism: Candidatus Paraluminiphilus aquimaris (Prokaryotes > Bacteria > other Gammaproteobacteria > Paraluminiphilus)
Projected from a reference pathway through KEGG orthologs, so not all of it need apply to this organism.
Class: Metabolism > Amino acid metabolism

Histidine biosynthesis, PRPP => histidine (module M00026, complete in this genome):
1) 5-Phospho-alpha-D-ribose 1-diphosphate <=> 1-(5-Phospho-D-ribosyl)-ATP. 1-(5-Phospho-D-ribosyl)-ATP + Diphosphate <=> ATP + 5-Phospho-alpha-D-ribose 1-diphosphate (R01071, EC 2.4.2.17). Catalysed by ATP phosphoribosyltransferase: E0F26_12150; ATP phosphoribosyltransferase regulatory subunit: E0F26_04385.
2) 1-(5-Phospho-D-ribosyl)-ATP => Phosphoribosyl-AMP. 1-(5-Phospho-D-ribosyl)-ATP + H2O <=> Phosphoribosyl-AMP + Diphosphate (R04035, EC 3.6.1.31). Catalysed by phosphoribosyl-ATP pyrophosphohydrolase: E0F26_03560.
3) Phosphoribosyl-AMP => 5-(5-Phospho-D-ribosylaminoformimino)-1-(5-phosphoribosyl)-imidazole-4-carboxamide. Phosphoribosyl-AMP + H2O <=> 5-(5-Phospho-D-ribosylaminoformimino)-1-(5-phosphoribosyl)-imidazole-4-carboxamide (R04037, EC 3.5.4.19). Catalysed by phosphoribosyl-AMP cyclohydrolase: hisI (E0F26_03565).
4) 5-(5-Phospho-D-ribosylaminoformimino)-1-(5-phosphoribosyl)-imidazole-4-carboxamide <=> N-(5'-Phospho-D-1'-ribulosylformimino)-5-amino-1-(5''-phospho-D-ribosyl)-4-imidazolecarboxamide (R04640, EC 5.3.1.16). Catalysed by phosphoribosylformimino-5-aminoimidazole carboxamide ribotide isomerase: hisA (E0F26_03390).
5) N-(5'-Phospho-D-1'-ribulosylformimino)-5-amino-1-(5''-phospho-D-ribosyl)-4-imidazolecarboxamide => D-erythro-1-(Imidazol-4-yl)glycerol 3-phosphate. N-(5'-Phospho-D-1'-ribulosylformimino)-5-amino-1-(5''-phospho-D-ribosyl)-4-imidazolecarboxamide + L-Glutamine <=> D-erythro-1-(Imidazol-4-yl)glycerol 3-phosphate + 1-(5'-Phosphoribosyl)-5-amino-4-imidazolecarboxamide + L-Glutamate (R04558, EC 4.3.2.10). Catalysed by imidazole glycerol-phosphate synthase subunit HisF: hisF (E0F26_03395); imidazole glycerol-phosphate synthase subunit HisH: hisH (E0F26_03385).
6) D-erythro-1-(Imidazol-4-yl)glycerol 3-phosphate => 3-(Imidazol-4-yl)-2-oxopropyl phosphate. D-erythro-1-(Imidazol-4-yl)glycerol 3-phosphate <=> 3-(Imidazol-4-yl)-2-oxopropyl phosphate + H2O (R03457, EC 4.2.1.19). Catalysed by imidazoleglycerol-phosphate dehydratase: hisB (E0F26_03380).
7) 3-(Imidazol-4-yl)-2-oxopropyl phosphate <=> L-Histidinol phosphate. L-Histidinol phosphate + 2-Oxoglutarate <=> 3-(Imidazol-4-yl)-2-oxopropyl phosphate + L-Glutamate (R03243, EC 2.6.1.9). Catalysed by histidinol-phosphate aminotransferase: E0F26_06655, E0F26_09755.
8) L-Histidinol phosphate => L-Histidinol. Reaction R03013. No gene is listed for this step.
9) L-Histidinol => L-Histidinal. L-Histidinol + NAD+ <=> L-Histidinal + NADH + H+ (R03012, EC 1.1.1.23). Catalysed by histidinol dehydrogenase: hisD (E0F26_12145).
10) L-Histidinal => L-Histidine. L-Histidinal + H2O + NAD+ <=> L-Histidine + NADH + H+ (R01163, EC 1.1.1.23). Catalysed by histidinol dehydrogenase: hisD.

Further reactions:
- Imidazole-4-acetaldehyde => Imidazole-4-acetate. Imidazole-4-acetaldehyde + NAD+ + H2O <=> Imidazole-4-acetate + NADH + H+ (R04065, EC 1.2.1.3). Catalysed by aldehyde dehydrogenase (NAD+): E0F26_10305.

Modules complete in this genome:
- Histidine biosynthesis, PRPP => histidine (M00026)
